TRNA-queuosine biosynthesis in Ligilactobacillus pobuzihii

Class: tRNA modification. Proteins placed by automatic annotation (unreviewed entries).

Member: tRNA-guanosine(34) preQ1 transglycosylase (EC 2.4.2.29). Genes: tgt (IV66_GL000768, A0A0R2L3T0)
  7-aminomethyl-7-carbaguanine + guanosine(34) in tRNA = 7-aminomethyl-7-carbaguanosine(34) in tRNA + guanine [RHEA:24104]
Member: S-adenosylmethionine:tRNA ribosyltransferase-isomerase (EC 2.4.99.17). Genes: queA (IV66_GL000769, A0A0R2L3M9)
  7-aminomethyl-7-carbaguanosine(34) in tRNA + S-adenosyl-L-methionine = epoxyqueuosine(34) in tRNA + adenine + L-methionine + 2 H(+) [RHEA:32155]
